Organism: Brachypodium distachyon
Source: MapMan bin assignment (PLAZA 5.0)

Factor (2):
LOC100825181 LOC100832506

MapMan bin: Chromatin organisation > nucleosome remodeling > other chromatin remodeling activities > SMARCAL1-like group
Identifier: 12.4.8.4
Parent bin: Chromatin organisation > nucleosome remodeling > other chromatin remodeling activities
Child terms with annotated genes: Chromatin organisation > nucleosome remodeling > other chromatin remodeling activities > SMARCAL1-like group > chromatin remodeling factor (SMARCAL1) (2)
